Galactose metabolism in Oceanobacillus oncorhynchi

Class: Carbohydrate metabolism. Proteins placed by automatic annotation (unreviewed entries).

Member: galactokinase (EC 2.7.1.6). Genes: galK_2 (BN997_01925, A0A0A1M9Q4)
  alpha-D-galactose + ATP = alpha-D-galactose 1-phosphate + ADP + H(+) [RHEA:13553]
Member: UDP-glucose--hexose-1-phosphate uridylyltransferase (EC 2.7.7.12). Genes: galT (BN997_01923, A0A0A1MG36)
  alpha-D-galactose 1-phosphate + UDP-alpha-D-glucose = alpha-D-glucose 1-phosphate + UDP-alpha-D-galactose [RHEA:13989]
Member: UDP-glucose 4-epimerase (EC 5.1.3.2). Genes: galE (BN997_01924, A0A0A1MQR8)
  UDP-alpha-D-glucose = UDP-alpha-D-galactose [RHEA:22168]
